Organism: Calamus simplicifolius
Source: MapMan bin assignment (PLAZA 5.0)

Plastid (46):
CALSI_Maker00021579, CALSI_Maker00012390, CALSI_Maker00021270, CALSI_Maker00014129, CALSI_Maker00036353, CALSI_Maker00037729, CALSI_Maker00046935, CALSI_Maker00013086, CALSI_Maker00030411, CALSI_Maker00013012, CALSI_Maker00019277, CALSI_Maker00028777, CALSI_Maker00027193, CALSI_Maker00025268, CALSI_Maker00038966, CALSI_Maker00042245, CALSI_Maker00034544, CALSI_Maker00016688, CALSI_Maker00040132, CALSI_Maker00022441, CALSI_Maker00021578, CALSI_Maker00028401, CALSI_Maker00040365, CALSI_Maker00007584, CALSI_Maker00040938,
CALSI_Maker00025983, CALSI_Maker00012752, CALSI_Maker00002647, CALSI_Maker00020244, CALSI_Maker00012862, CALSI_Maker00004752, CALSI_Maker00019182, CALSI_Maker00006705, CALSI_Maker00047097, CALSI_Maker00035785, CALSI_Maker00040681, CALSI_Maker00032578, CALSI_Maker00001336, CALSI_Maker00018417, CALSI_Maker00026431, CALSI_Maker00048241, CALSI_Maker00046826, CALSI_Maker00027586, CALSI_Maker00046832, CALSI_Maker00009677, CALSI_Maker00025885

Mitochondrion and peroxisome (19):
CALSI_Maker00012140, CALSI_Maker00019793, CALSI_Maker00026314, CALSI_Maker00007009, CALSI_Maker00003971, CALSI_Maker00041858, CALSI_Maker00036165, CALSI_Maker00042475, CALSI_Maker00021390, CALSI_Maker00003548, CALSI_Maker00000484, CALSI_Maker00035577, CALSI_Maker00009332, CALSI_Maker00009327, CALSI_Maker00009631, CALSI_Maker00039001, CALSI_Maker00018639, CALSI_Maker00005519, CALSI_Maker00006710

MapMan bin: Cell cycle organisation > organelle division
Identifier: 13.6
Parent bin: Cell cycle organisation
Child terms with annotated genes: Cell cycle organisation > organelle division > plastid division (46); Cell cycle organisation > organelle division > mitochondrion and peroxisome division (19)
